Organism: Nelumbo nucifera
Source: SacredlotusCyc enzyme list, placed on PMN pathways by enzyme name (computationally predicted pathway/genome database)

Reactions in order:
1. ATP + β-D-fructofuranose 6-phosphate => H+ + ADP + β-D-fructofuranose 1,6-bisphosphate (EC 2.7.1.11)
   enzyme: 6-phosphofructokinase, encoded by LOC104598147, LOC104610484, LOC104588249, LOC104597444, LOC104603904, LOC104604460, LOC104604128, LOC104595654, LOC104589818, LOC104608607, LOC104608761
2. β-D-fructofuranose 6-phosphate + diphosphate => H+ + phosphate + β-D-fructofuranose 1,6-bisphosphate (EC 2.7.1.90)
   enzyme: diphosphate:fructose-6-phosphate 1-phosphotransferase, encoded by LOC104610420, LOC104594094, LOC104588051, LOC104603836, LOC104606877
3. β-D-fructofuranose 1,6-bisphosphate <=> glycerone phosphate + D-glyceraldehyde 3-phosphate (EC 4.1.2.13)
   enzyme: fructose-bisphosphate aldolase, encoded by LOC104609996, LOC104592611, LOC104612484, LOC104587765, LOC104613328, LOC104602041, LOC104594310, LOC104589811, LOC104607517
   follows step 1
4. glycerone phosphate <=> D-glyceraldehyde 3-phosphate (EC 5.3.1.1)
   enzyme: triose-phosphate isomerase, encoded by LOC104602457, LOC104605197, LOC104605564, LOC104597191
5. D-glyceraldehyde 3-phosphate + phosphate + NAD+ <=> H+ + 3-phospho-D-glyceroyl phosphate + NADH (EC 1.2.1.12)
   enzyme: glyceraldehyde-3-phosphate dehydrogenase, encoded by LOC104592682, LOC104586725, LOC104611012, LOC104606825, LOC104591636, LOC104591639, LOC104591924
   follows step 3
6. 3-phospho-D-glyceroyl phosphate + ADP <=> 3-phospho-D-glycerate + ATP (EC 2.7.2.3)
   enzyme: phosphoglycerate kinase, encoded by LOC104610834, LOC104595091, LOC104606042
7. D-glyceraldehyde 3-phosphate + NADP+ + H2O => 2 H+ + 3-phospho-D-glycerate + NADPH (EC 1.2.1.9)
   enzyme: NADP-dependent glyceraldehyde-3-phosphate dehydrogenase, encoded by LOC104610711, LOC104603324, LOC104610767
   follows step 4
8. 3-phospho-D-glycerate <=> 2-phospho-D-glycerate (EC 5.4.2.12)
   enzyme: 2,3-bisphosphoglycerate-independent phosphoglycerate mutase, encoded by LOC104612943, LOC104597802
   follows step 6
9. 2-phospho-D-glycerate <=> phosphoenolpyruvate + H2O (EC 4.2.1.11)
   enzyme: enolase, encoded by LOC104611838, LOC104587589, LOC104600649, LOC104612508, LOC104601180, LOC104597028, LOC104597800
10. H+ + phosphoenolpyruvate + ADP => pyruvate + ATP (EC 2.7.1.40)
   enzyme: pyruvate kinase, encoded by LOC104610148, LOC104610149, LOC104610400, LOC104611174, LOC104611302, LOC104600275, LOC104587381, LOC104612526, LOC104601048, LOC104613264, LOC104603994, LOC104604215, LOC104606028, LOC104591283, LOC104591309, LOC104597708

Genes (67): LOC104598147, LOC104610484, LOC104588249, LOC104597444, LOC104603904, LOC104604460, LOC104604128, LOC104595654, LOC104589818, LOC104608607, LOC104608761, LOC104610420, LOC104594094, LOC104588051, LOC104603836, LOC104606877, LOC104609996, LOC104592611, LOC104612484, LOC104587765, LOC104613328, LOC104602041, LOC104594310, LOC104589811, LOC104607517, LOC104602457, LOC104605197, LOC104605564, LOC104597191, LOC104592682, LOC104586725, LOC104611012, LOC104606825, LOC104591636, LOC104591639, LOC104591924, LOC104610834, LOC104595091, LOC104606042, LOC104610711, LOC104603324, LOC104610767, LOC104612943, LOC104597802, LOC104611838, LOC104587589, LOC104600649, LOC104612508, LOC104601180, LOC104597028, LOC104597800, LOC104610148, LOC104610149, LOC104610400, LOC104611174, LOC104611302, LOC104600275, LOC104587381, LOC104612526, LOC104601048, LOC104613264, LOC104603994, LOC104604215, LOC104606028, LOC104591283, LOC104591309, LOC104597708

The pathway described above is: glycolysis IV (plant cytosol)

Identifier: PWY-1042
Synonyms: glycolysis 4
Pathway class: Glycolysis
Part of: superpathway of cytosolic glycolysis (plants), pyruvate dehydrogenase and TCA cycle
Linked pathways: β-D-fructofuranose 6-phosphate -> sucrose degradation III (sucrose invertase)
Evidence in the reference record: computational

Summary (from the reference record of this pathway):
General Background Glycolysis, which was first studied as a pathway for the utilization of glucose, is one of the components of central metabolism, the other two being the pentose phosphate pathway and the TCA cycle II (plants and fungi). As such, its functioning is essential under all conditions of growth because it produces six (β-D-glucose 6-phosphate, β-D-fructofuranose 6-phosphate, glycerone phosphate, 3-phospho-D-glycerate, phosphoenolpyruvate, and pyruvate) of the 13 precursor metabolites that are the starting materials for the biosynthesis of building blocks for macromolecules and other needed small molecules. Glycolysis can be found, if at least in part, in all organisms. Glycolysis has evolved as a catabolic anaerobic pathway that fulfills two essential functions: i) it oxidizes hexoses to generate ATP, reductants and pyruvate, and ii) it is an amphibolic pathway (pathway that involves both catabolism and anabolism) because it can reversibly produce hexoses from various low-molecular weight molecules. Because various degradation pathways feed into glycolysis at many different points, glycolysis or portions of it run in the forward or reverse direction, depending on the carbon source being utilized, in order to satisfy the cell's need for precursor metabolites. This switching of direction is possible because all but two of the enzymatic reactions comprising glycolysis are reversible, and the conversions catalyzed by the two exceptions are rendered functionally reversible by other enzymes (fructose-1,6-bisphosphatase I and phosphoenolpyruvate synthetase) that catalyze different irreversible reactions flowing in the opposite direction. About This Pathway In plants, glycolysis is the predominant pathway fueling respiration (see TCA cycle I (prokaryotic)) because, unlike animal mitochondria, plant mitochondria rarely respire fatty acids. In plants, this pathway occurs in two different subcellular locations: the cytosol and plastids, which are the sites of sucrose degradation III (sucrose invertase) and starch degradation I, respectively. Whereas the plastidic glycolysis pathway (see glycolysis I (from glucose 6-phosphate)) is identical to the conventional microbial glycolysis, the cytosolic pathway (i.e. this pathway) is slightly modified. These pathways can interact with one another though the action of highly selective transporters present in the inner plastid envelope. In chloroplasts in the dark, as well as in plastids of non-photosynthetic tissues, the primary function of glycolysis I (from glucose 6-phosphate) is the degradation of starch to generate carbon skeletons, reductants and ATP for anabolic pathways such as that of fatty acid biosynthesis initiation I via pyruvate decarboxylation to acetyl CoA. In the cytosol, the same products are generated from the degradation of sucrose. In the cytosol, there are two alternative reactions to the plastidic pathway: EC 2.7.1.90 and EC 1.2.1.9. The former represents an alternative to EC 2.7.1.11; this reaction utilizes diphosphate rather than ATP to convert β-D-fructofuranose 6-phosphate to β-D-fructofuranose 1,6-bisphosphate. The plant cytosol lacks soluble inorganic alkaline pyrophosphatases (PPiases) and, consequently, contains higher concentrations of diphosphate (up to 0.3 mM ). It has been proposed that the utilization of pyrophosphate rather than that of ATP in glycolysis is favored under nutritional Pi deprivation or oxygen deficiency [PMID 15012287]. The latter reaction, EC 1.2.1.9, provides a bypass between D-glyceraldehyde 3-phosphate and 3-phospho-D-glycerate, which allows for their conversion without phosphorylation by a non-phosphorylating glyceraldehyde 3-P dehydrogenase [PMID 15012287, 16927206]. This reaction produces NADPH but not ATP.
